A KEGG organism pathway
Organism: Thauera aminoaromatica (Prokaryotes > Bacteria > Betaproteobacteria > Thauera)
Projected from a reference pathway through KEGG orthologs, so not all of it need apply to this organism.

Reactions
  Phosphatidylcholine <=> Arachidonate. Phosphatidylcholine + H2O <=> 1-Acyl-sn-glycero-3-phosphocholine + Arachidonate (R01317, EC 3.1.1.4). Catalysed by phospholipase A1/A2: Tmz1t_1581.
  Prostaglandin H2 <=> Prostaglandin D2 (R02266, EC 5.3.99.2). Catalysed by prostaglandin-H2 D-isomerase / glutathione transferase: Tmz1t_0116.

The pathway described above: Arachidonic acid metabolism - Thauera aminoaromatica
KEGG pathway tmz00590
Class: Metabolism > Lipid metabolism
